Organism: Zostera marina
Source: ZmarinaCyc enzyme list, placed on PMN pathways by enzyme name (computationally predicted pathway/genome database)

Reactions in order:
1. H+ + H2O + cytidine => uridine + ammonium (EC 3.5.4.5)
   enzyme: cytidine deaminase, encoded by Zosma05g05970, Zosma01g03270
2. uridine + H2O => D-ribofuranose + uracil (EC 3.2.2.3)
   enzyme: uridine nucleosidase, encoded by Zosma03g17210, Zosma03g17240
3. 5-phospho-α-D-ribose 1-diphosphate + uracil => diphosphate + UMP (EC 2.4.2.9)
   enzyme: uracil phosphoribosyltransferase, encoded by Zosma03g08020, Zosma05g08090, Zosma04g15390, Zosma04g22130
4. uridine + ATP => H+ + UMP + ADP (EC 2.7.1.48)
   enzyme: uridine kinase, encoded by Zosma03g08020, Zosma05g08090, Zosma05g29630, Zosma03g28950, Zosma04g19300, Zosma06g18310
   follows step 1
5. cytidine + ATP => CMP + ADP + H+ (EC 2.7.1.48, 2.7.1.213)
   no enzyme is linked to this step in the database
6. ATP + UMP => ADP + UDP (EC 2.7.4.22, 2.7.4.14)
   enzyme: UMP kinase, encoded by Zosma04g10790, Zosma01g00110, Zosma06g23640, Zosma04g23720, Zosma04g24520, Zosma07g01580, Zosma07g01610
7. ATP + UDP => ADP + UTP (EC 2.7.4.6)
   no enzyme is linked to this step in the database
8. ATP + UTP + L-glutamine + H2O => 2 H+ + ADP + phosphate + CTP + L-glutamate (EC 6.3.4.2)
   enzyme: CTP synthetase, encoded by Zosma05g06400, Zosma05g25100
9. ATP + CMP <=> ADP + CDP (EC 2.7.4.14, 2.7.4.25)
   enzyme: CMP kinase, encoded by Zosma04g10790, Zosma01g00110, Zosma06g23640, Zosma07g01580
10. ATP + CDP => ADP + CTP (EC 2.7.4.6)
   no enzyme is linked to this step in the database

Genes (21): Zosma05g05970, Zosma01g03270, Zosma03g17210, Zosma03g17240, Zosma03g08020, Zosma05g08090, Zosma04g15390, Zosma04g22130, Zosma05g29630, Zosma03g28950, Zosma04g19300, Zosma06g18310, Zosma04g10790, Zosma01g00110, Zosma06g23640, Zosma04g23720, Zosma04g24520, Zosma07g01580, Zosma07g01610, Zosma05g06400, Zosma05g25100

The pathway described above is: superpathway of pyrimidine ribonucleosides salvage

Identifier: PWY-7196
Pathway class: Pyrimidine Nucleotide Salvage
Sub-pathways: CMP phosphorylation; UTP and CTP de novo biosynthesis; pyrimidine nucleobases salvage I; pyrimidine ribonucleosides salvage I; pyrimidine ribonucleosides salvage II
Linked pathways: cytidine -> transport
Evidence in the reference record: computational

Summary (from the reference record of this pathway):
General Background The essential ribonucleoside triphosphates (UTP and CTP) can be synthesized either de novo (see superpathway of pyrimidine ribonucleotides de novo biosynthesis) or by utilizing free pyrimidine bases (uracil and cytosine) or their nucleosides (uridine and cytidine) by importing them from the environment. Both free bases and nucleosides can be imported into the cell by specialized transporters [PMID 8982282, 22616996, 22857534]. On the other hand, nucleotides (which are phosphorylated) can not be imported due to their negative charge, and thus can not be salvaged from the environment. Salvage is very important for many types of organisms and cells. Studies with the plant Arabidopsis thaliana showed that uracil salvage is necessary for early development [PMID 19563437] and that uridine salvage plays a crucial role in photoassimilate allocation and partioning [PMID 21828290]. The inability to salvage uracil caused a light-dependent dramatic pale-green to albino phenotype, dwarfism and the inability to produce viable progeny in loss-of-function mutants [PMID 19563437]. In mammals it is generally accepted that only the liver and kidney maintain de novo pyrimidine and purine synthesis, and supply other tissues and organs, including the brain, with pyrimidine nucleosides (mainly uridine) and purine nucleosides and bases for nucleotide synthesis [PMID 11782482, 15772079, 16769123]. Any of the pyrimidine bases and pyrimidine nucleosides can in theory serve as a total source of pyrimidine for ribonucleoside triphosphates biosynthesis (and subsequently for deoxyribonucleoside triphosphates synthesis). It is well documented that yeast prefer to salvage nucleobases, while animals prefer the salvage of nucleosides. About This Pathway This superpathway combines multiple routes in which some organisms (including bacteria, yeast and plants) can salvage the pyrimidine ribonucleosides cytidine and uridine and convert them to the ribonucleotide UMP, which can serve as a precursor for the synthesis of all other pyrimidine nucleotides. Since most of the salvage enzymes have higher activity with uridine, most of the available cytidine is coverted to uridine by cytidine deaminase, EC 3.5.4.5, cytidine deaminase. Uridine is then converted to UMP in one of two routes. In the first route, this transformation is achieved in a single step by the enzyme uridine kinase (EC 2.7.1.48). In most organisms this enzyme is also active with cytidine, and thus can form CMP as well (although this has not been shown yet for the plant enzymes). In the second route, uridine is first hydrolyzed to the nucleobase uracil by uridine nucleosidase (EC 3.2.2.3), and the nucleobase is phosphoribosylated to UMP by the enzyme uracil phosphoribosyltransferase (EC 2.4.2.9). Mammals have not been included in this superpathway, since they do not have the enzyme uridine nucleosidase and thus can not convert uridine to uracil. They do utilize a nucleoside kinase-based pathway (see pyrimidine nucleobases salvage I).
